# Aminoacyl-tRNA biosynthesis - Candidatus Amoebophilus asiaticus
KEGG pathway aas00970
Organism: Candidatus Amoebophilus asiaticus (Prokaryotes > Bacteria > Bacteroidota > Amoebophilus)
Genes are placed on KEGG's reference pathway by orthology. The organism may not use every step.
Class: Genetic Information Processing > Translation

Reactions
- L-Tyrosine => L-Tyrosyl-tRNA(Tyr). ATP + L-Tyrosine + tRNA(Tyr) <=> AMP + Diphosphate + L-Tyrosyl-tRNA(Tyr) (R02918, EC 6.1.1.1). Catalysed by tyrosyl-tRNA synthetase: Aasi_0587.
- L-Alanine => L-Alanyl-tRNA. ATP + L-Alanine + tRNA(Ala) <=> AMP + Diphosphate + L-Alanyl-tRNA (R03038, EC 6.1.1.7). Catalysed by alanyl-tRNA synthetase: Aasi_0578.
- L-Arginine => L-Arginyl-tRNA(Arg). ATP + L-Arginine + tRNA(Arg) <=> AMP + Diphosphate + L-Arginyl-tRNA(Arg) (R03646, EC 6.1.1.19). Catalysed by arginyl-tRNA synthetase: Aasi_0599.
- L-Asparagine => L-Asparaginyl-tRNA(Asn). ATP + L-Asparagine + tRNA(Asn) <=> AMP + Diphosphate + L-Asparaginyl-tRNA(Asn) (R03648, EC 6.1.1.22). Catalysed by asparaginyl-tRNA synthetase: Aasi_0788.
- L-Asparaginyl-tRNA(Asn) => L-Aspartyl-tRNA(Asn). L-Asparaginyl-tRNA(Asn) + L-Glutamate + Orthophosphate + ADP <=> L-Aspartyl-tRNA(Asn) + L-Glutamine + ATP + H2O (R04212, EC 6.3.5.6). Catalysed by aspartyl-tRNA(Asn)/glutamyl-tRNA(Gln) amidotransferase subunit A: Aasi_1917; aspartyl-tRNA(Asn)/glutamyl-tRNA(Gln) amidotransferase subunit B: Aasi_0577; aspartyl-tRNA(Asn)/glutamyl-tRNA(Gln) amidotransferase subunit C: Aasi_0621.
- L-Cysteine => L-Cysteinyl-tRNA(Cys). ATP + L-Cysteine + tRNA(Cys) <=> AMP + Diphosphate + L-Cysteinyl-tRNA(Cys) (R03650, EC 6.1.1.16). Catalysed by cysteinyl-tRNA synthetase: Aasi_0619.
- Glutaminyl-tRNA => L-Glutamyl-tRNA(Gln). Glutaminyl-tRNA + L-Glutamate + Orthophosphate + ADP <=> L-Glutamyl-tRNA(Gln) + L-Glutamine + ATP + H2O (R03905, EC 6.3.5.7). Catalysed by aspartyl-tRNA(Asn)/glutamyl-tRNA(Gln) amidotransferase subunit A: Aasi_1917; aspartyl-tRNA(Asn)/glutamyl-tRNA(Gln) amidotransferase subunit B: Aasi_0577; aspartyl-tRNA(Asn)/glutamyl-tRNA(Gln) amidotransferase subunit C: Aasi_0621.
- Glycine => Glycyl-tRNA(Gly). ATP + Glycine + tRNA(Gly) <=> AMP + Diphosphate + Glycyl-tRNA(Gly) (R03654, EC 6.1.1.14). Catalysed by glycyl-tRNA synthetase: Aasi_0361.
- L-Histidine => L-Histidyl-tRNA(His). ATP + L-Histidine + tRNA(His) <=> AMP + Diphosphate + L-Histidyl-tRNA(His) (R03655, EC 6.1.1.21). Catalysed by histidyl-tRNA synthetase: Aasi_0257.
- L-Isoleucine => L-Isoleucyl-tRNA(Ile). ATP + L-Isoleucine + tRNA(Ile) <=> AMP + Diphosphate + L-Isoleucyl-tRNA(Ile) (R03656, EC 6.1.1.5). Catalysed by isoleucyl-tRNA synthetase: Aasi_0436.
- L-Leucine => L-Leucyl-tRNA. ATP + L-Leucine + tRNA(Leu) <=> AMP + Diphosphate + L-Leucyl-tRNA (R03657, EC 6.1.1.4). Catalysed by leucyl-tRNA synthetase: Aasi_1363.
- L-Lysine => L-Lysyl-tRNA. ATP + L-Lysine + tRNA(Lys) <=> AMP + Diphosphate + L-Lysyl-tRNA (R03658, EC 6.1.1.6). Catalysed by lysyl-tRNA synthetase, class II: Aasi_1242.
- L-Methionine => L-Methionyl-tRNA. ATP + L-Methionine + tRNA(Met) <=> AMP + Diphosphate + L-Methionyl-tRNA (R03659, EC 6.1.1.10). Catalysed by methionyl-tRNA synthetase: Aasi_1277.
- L-Methionyl-tRNA + 10-Formyltetrahydrofolate <=> Tetrahydrofolate + N-Formylmethionyl-tRNA (R03940, EC 2.1.2.9). Catalysed by methionyl-tRNA formyltransferase: Aasi_1921.
- L-Phenylalanine => L-Phenylalanyl-tRNA(Phe). ATP + L-Phenylalanine + tRNA(Phe) <=> AMP + Diphosphate + L-Phenylalanyl-tRNA(Phe) (R03660, EC 6.1.1.20). Catalysed by phenylalanyl-tRNA synthetase alpha chain: Aasi_0475; phenylalanyl-tRNA synthetase beta chain: Aasi_0102.
- L-Proline => L-Prolyl-tRNA(Pro). ATP + L-Proline + tRNA(Pro) <=> AMP + Diphosphate + L-Prolyl-tRNA(Pro) (R03661, EC 6.1.1.15). Catalysed by prolyl-tRNA synthetase: Aasi_0277.
- L-Serine => L-Seryl-tRNA(Ser). ATP + L-Serine + tRNA(Ser) <=> AMP + Diphosphate + L-Seryl-tRNA(Ser) (R03662, EC 6.1.1.11). Catalysed by seryl-tRNA synthetase: Aasi_1519.
- L-Threonine => L-Threonyl-tRNA(Thr). ATP + L-Threonine + tRNA(Thr) <=> AMP + Diphosphate + L-Threonyl-tRNA(Thr) (R03663, EC 6.1.1.3). Catalysed by threonyl-tRNA synthetase: Aasi_0559.
- L-Tryptophan => L-Tryptophanyl-tRNA(Trp). ATP + L-Tryptophan + tRNA(Trp) <=> AMP + Diphosphate + L-Tryptophanyl-tRNA(Trp) (R03664, EC 6.1.1.2). Catalysed by tryptophanyl-tRNA synthetase: Aasi_1365.
- L-Valine => L-Valyl-tRNA(Val). ATP + L-Valine + tRNA(Val) <=> AMP + Diphosphate + L-Valyl-tRNA(Val) (R03665, EC 6.1.1.9). Catalysed by valyl-tRNA synthetase: Aasi_1256.
- L-Aspartate => L-Aspartyl-tRNA(Asp). tRNA(Asp) + L-Aspartate + ATP <=> L-Aspartyl-tRNA(Asp) + Diphosphate + AMP (R05577, EC 6.1.1.12). Catalysed by aspartyl-tRNA synthetase: Aasi_0148.
- L-Glutamate => L-Glutamyl-tRNA(Glu). tRNA(Glu) + L-Glutamate + ATP <=> L-Glutamyl-tRNA(Glu) + Diphosphate + AMP (R05578, EC 6.1.1.17). Catalysed by glutamyl-tRNA synthetase: Aasi_0504.
- L-Serine => L-Seryl-tRNA(Sec). ATP + L-Serine + tRNA(Sec) <=> AMP + Diphosphate + L-Seryl-tRNA(Sec) (R08218, EC 6.1.1.11). Catalysed by seryl-tRNA synthetase: Aasi_1519.

Other genes on the map
- Aasi_R0045: tRNA-Ala [K14218]
- Aasi_R0004: tRNA-Ala [K14218]
- Aasi_R0057: tRNA-Arg [K14219]
- Aasi_R0051: tRNA-Arg [K14219]
- Aasi_R0023: tRNA-Arg [K14219]
- Aasi_R0030: tRNA-Arg [K14219]
- Aasi_R0027: tRNA-Asn [K14220]
- Aasi_R0003: tRNA-Asp [K14221]
- Aasi_R0016: tRNA-Cys [K14222]
- Aasi_R0042: tRNA-Gln [K14223]
- Aasi_R0025: tRNA-Glu [K14224]
- Aasi_R0036: tRNA-Gly [K14225]
- Aasi_R0050: tRNA-Gly [K14225]
- Aasi_R0038: tRNA-His [K14226]
- Aasi_R0014: tRNA-Ile [K14227]
- Aasi_R0020: tRNA-Leu [K14228]
- Aasi_R0054: tRNA-Leu [K14228]
- Aasi_R0017: tRNA-Leu [K14228]
- Aasi_R0013: tRNA-Leu [K14228]
- Aasi_R0031: tRNA-Lys [K14229]
- Aasi_R0018: tRNA-Met [K14230]
- Aasi_R0053: tRNA-Met [K14230]
- Aasi_R0001: tRNA-Met [K14230]
- Aasi_R0022: tRNA-Phe [K14231]
- Aasi_R0021: tRNA-Pro [K14232]
- Aasi_R0049: tRNA-Pro [K14232]
- Aasi_R0005: tRNA-Ser [K14233]
- Aasi_R0012: tRNA-Ser [K14233]
- Aasi_R0055: tRNA-Ser [K14233]
- Aasi_R0015: tRNA-Thr [K14234]
- Aasi_R0059: tRNA-Thr [K14234]
- Aasi_R0058: tRNA-Trp [K14235]
- Aasi_R0060: tRNA-Tyr [K14236]
- Aasi_R0052: tRNA-Val [K14237]
- Aasi_R0011: tRNA-Val [K14237]
